# Amino acid metabolism > biosynthesis > aspartate family > aspartate-derived amino acids > methionine > salvage pathway > trifunctional methylthioribulose-1-phosphate dehydratase/enolase/phosphatase (DEP)

Organism: Lupinus albus
Source: MapMan bin assignment (PLAZA 5.0)

Genes assigned to this bin (2):
- Lalb_Chr01g0016791
- Lalb_Chr20g0109601

Identifier: 4.1.2.2.6.4.4
Parent bin: Amino acid metabolism > biosynthesis > aspartate family > aspartate-derived amino acids > methionine > salvage pathway
